Organism: Secale cereale
Source: MapMan bin assignment (PLAZA 5.0)

Genes assigned to this bin (3):
- GWHGASIY027989
- GWHGASIY019553
- GWHGASIY019683

MapMan bin: RNA processing > pre-mRNA splicing > U2-type-intron-specific major spliceosome > U2 small nuclear ribonucleoprotein particle (snRNP) > U2AF pre-RNA splicing auxiliary factor heterodimer > large subunit U2AF2/U2AF65
Identifier: 16.2.1.2.11.2
Parent bin: RNA processing > pre-mRNA splicing > U2-type-intron-specific major spliceosome > U2 small nuclear ribonucleoprotein particle (snRNP) > U2AF pre-RNA splicing auxiliary factor heterodimer
